N(7)-methylguanine-tRNA biosynthesis in Brenneria corticis

Class: tRNA modification. Proteins placed by automatic annotation (unreviewed entries).

Member: tRNA (guanine(46)-N(7))-methyltransferase (EC 2.1.1.33). Genes: trmB (DDT56_14270, A0A2U1TX21)
  guanosine(46) in tRNA + S-adenosyl-L-methionine = N(7)-methylguanosine(46) in tRNA + S-adenosyl-L-homocysteine [RHEA:42708]
